# Solute transport > carrier-mediated transport > MOP superfamily > MATE family > metabolite transporter (EDS5)

Organism: Olea europaea
Source: MapMan bin assignment (PLAZA 5.0)

Genes assigned to this bin (1):
- Oeu004813.1

Identifier: 24.2.4.1.2
Parent bin: Solute transport > carrier-mediated transport > MOP superfamily > MATE family
